# Predicted complex CARTPT-CDNF-EFCAB13-LYRM4 and others
Organism: Homo sapiens
Complex Portal accession: CPX-12553

Components:
- CARTPT (Cocaine- and amphetamine-regulated transcript protein, UniProt Q16568)
- CDNF (Cerebral dopamine neurotrophic factor, UniProt Q49AH0)
- EFCAB13 (EF-hand calcium-binding domain-containing protein 13, UniProt Q8IY85)
- LYRM4 (LYR motif-containing protein 4, UniProt Q9HD34)
- NFS1 (Cysteine desulfurase, UniProt Q9Y697)

hu.MAP: huMAP3_00888.1
Evidence: machine learning method evidence used in automatic assertion (ECO:0008004)